L-methionine biosynthesis via de novo pathway in Prauserella shujinwangii

Class: Amino-acid biosynthesis. Proteins placed by automatic annotation (unreviewed entries).

Sub-pathway: L-homoserine from L-aspartate
Step 1 of 3: aspartate kinase (EC 2.7.2.4). Genes: B0I33_111263 (A0A2T0LNH9), B0I33_10660 (A0A2T0LTD4)
  L-aspartate + ATP = 4-phospho-L-aspartate + ADP [RHEA:23776]
Step 2 of 3: aspartate-semialdehyde dehydrogenase (EC 1.2.1.11). Genes: asd (B0I33_111264, A0A2T0LNL2)
  L-aspartate 4-semialdehyde + phosphate + NADP(+) = 4-phospho-L-aspartate + NADPH + H(+) [RHEA:24284]
Step 3 of 3: homoserine dehydrogenase (EC 1.1.1.3). Genes: B0I33_103246 (A0A2T0LYS8)
  L-homoserine + NAD(+) = L-aspartate 4-semialdehyde + NADH + H(+) [RHEA:15757]
  L-homoserine + NADP(+) = L-aspartate 4-semialdehyde + NADPH + H(+) [RHEA:15761]

Sub-pathway: L-methionine from L-homocysteine (MetE route)
Step 1 of 1: 5-methyltetrahydropteroyltriglutamate--homocysteine S-methyltransferase (EC 2.1.1.14). Genes: metE (B0I33_101104, A0A2T0M2G8)
  5-methyltetrahydropteroyltri-L-glutamate + L-homocysteine = tetrahydropteroyltri-L-glutamate + L-methionine [RHEA:21196]

Sub-pathway: L-methionine from L-homocysteine (MetH route)
Step 1 of 1: methionine synthase (EC 2.1.1.13). Genes: B0I33_110187 (A0A2T0LPD7), B0I33_107137 (A0A2T0LSB4)
  (6S)-5-methyl-5,6,7,8-tetrahydrofolate + L-homocysteine = (6S)-5,6,7,8-tetrahydrofolate + L-methionine [RHEA:11172]
